Organism: Lepisosteus oculatus. Proteins placed by automatic annotation (unreviewed entries).

Sub-pathway: protein N(6)-(lipoyl)lysine from octanoyl-[acyl-carrier-protein]
Step 1 of 2: lipoyl(octanoyl) transferase (EC 2.3.1.181). Genes: ENSLOCG00000002316.1 (W5M2V1)
  octanoyl-[ACP] + L-lysyl-[protein] = N(6)-octanoyl-L-lysyl-[protein] + holo-[ACP] + H(+) [RHEA:17665]
Step 2 of 2: lipoyl synthase (EC 2.8.1.8). Genes: LIAS (W5N5V4)
  [[Fe-S] cluster scaffold protein carrying a second [4Fe-4S](2+) cluster] + N(6)-octanoyl-L-lysyl-[protein] + 2 oxidized [2Fe-2S]-[ferredoxin] + 2 S-adenosyl-L-methionine + 4 H(+) = [[Fe-S] cluster scaffold protein] + N(6)-[(R)-dihydrolipoyl]-L-lysyl-[protein] + 4 Fe(3+) + 2 hydrogen sulfide + 2 5'-deoxyadenosine + 2 L-methionine + 2 reduced [2Fe-2S]-[ferredoxin] [RHEA:16585]

Pathway: protein lipoylation via endogenous pathway (protein modification) in Lepisosteus oculatus.
